Organism: Trifolium medium. Proteins placed by automatic annotation (unreviewed entries).

Member: 2-(3-amino-3-carboxypropyl)histidine synthase (EC 2.5.1.108). Genes: A2U01_0008149 (A0A392MIF5)
  L-histidyl-[translation elongation factor 2] + S-adenosyl-L-methionine = 2-[(3S)-amino-3-carboxypropyl]-L-histidyl-[translation elongation factor 2] + S-methyl-5'-thioadenosine + H(+) [RHEA:36783]

Pathway: peptidyl-diphthamide biosynthesis (protein modification) in Trifolium medium.
